DNA replication in Acinetobacter courvalinii

Class: Genetic information processing. Proteins placed by automatic annotation (unreviewed entries).

Member: ribonucleoside-diphosphate reductase (EC 1.17.4.1). Genes: F888_01247 (N9RBK2)
  a 2'-deoxyribonucleoside 5'-diphosphate + [thioredoxin]-disulfide + H2O = a ribonucleoside 5'-diphosphate + [thioredoxin]-dithiol [RHEA:23252]
Other members. Genes: F888_01245 (N9Q1U7)
